phaeogem Pelvetia canaliculata: L-lysine biosynthesis II
Organism: Pelvetia canaliculata
6 reactions and 18 genes.

1. L-Aspartate-4-semialdehyde:NADP+ oxidoreductase (phosphorylating) (ASPARTATE-SEMIALDEHYDE-DEHYDROGENASE-RXN)
   L-aspartate 4-semialdehyde + phosphate + NADP+ <-> L-aspartyl-4-phosphate + NADPH + H+  (cytosol)
   Genes: (P_canaliculata_contig89653_22841_1) or (P_canaliculata_contig58_18898_1) or (P_canaliculata_contig5221_18080_1)

2. ATP:L-aspartate 4-phosphotransferase (ASPARTATEKIN-RXN)
   L-aspartate + ATP -> L-aspartyl-4-phosphate + ADP  (cytosol)
   Genes: (P_canaliculata_contig55793_18561_1) or (P_canaliculata_contig6955_20416_1 and P_canaliculata_contig7676_21306_1) or (P_canaliculata_contig30_13495_1) or (P_canaliculata_contig1805_9157_1) or (P_canaliculata_contig6955_20416_1) or (P_canaliculata_contig9489_23508_1) or (P_canaliculata_contig6955_20417_1) or (P_canaliculata_contig142976_5510_1)

3. meso-2,6-Diaminoheptanedioate carboxy-lyase (DIAMINOPIMDECARB-RXN)
   meso-diaminopimelate + H+ -> L-lysine + CO2  (cytosol)
   Genes: P_canaliculata_contig19399_9739_1

4. L-Aspartate-4-semialdehyde hydro-lyase (adding pyruvate and (DIHYDRODIPICSYN-RXN)
   pyruvate + L-aspartate 4-semialdehyde -> (2S,4S)-4-hydroxy-2,3,4,5-tetrahydrodipicolinate + H2O + H+  (cytosol)
   Genes: (P_canaliculata_contig25588_12130_1) or (P_canaliculata_contig9633_23674_1) or (P_canaliculata_contig8973_22847_1) or (P_canaliculata_contig9633_23674_1 and P_canaliculata_contig8973_22847_1)

5. RXN-14014
   (2S,4S)-4-hydroxy-2,3,4,5-tetrahydrodipicolinate + NAD(P)H + H+ -> (S)-2,3,4,5-tetrahydrodipicolinate + NAD(P)+ + H2O  (cytosol)
   Genes: (P_canaliculata_contig76081_21232_1) or (P_canaliculata_contig166358_8103_1)

6. Acetyl-CoA:L-2,3,4,5-tetrahydrodipicolinate N2-acetyltransferase (2.3.1.89-RXN)
   acetyl-CoA + (S)-2,3,4,5-tetrahydrodipicolinate + H2O -> CoA + L-2-acetamido-6-oxoheptanedioate  (cytosol)
   Genes: P_canaliculata_contig150454_6354_1